A KEGG organism pathway
Organism: Rickettsia tillamookensis (Prokaryotes > Bacteria > Alphaproteobacteria > Rickettsia)
Derived from the reference map by orthology, which does not show that the pathway is active here.

Reactions
- Cys-Gly => Glycine + L-Cysteine. Cys-Gly + H2O <=> L-Cysteine + Glycine (R00899, EC 3.4.11.1). Catalysed by leucyl aminopeptidase: pepA (H6P87_00196).
- RX + Glutathione => R-S-Glutathione. RX + Glutathione <=> Halide + R-S-Glutathione (R03522, EC 2.5.1.18). Catalysed by glutathione S-transferase: H6P87_00693.
- R-S-Cysteinylglycine => S-Substituted L-cysteine + Glycine. R-S-Cysteinylglycine + H2O <=> S-Substituted L-cysteine + Glycine (R04951, EC 3.4.11.1). Catalysed by leucyl aminopeptidase: pepA.
- NADP+ => NADPH. Isocitrate + NADP+ <=> 2-Oxoglutarate + CO2 + NADPH + H+ (R00267, EC 1.1.1.42). Catalysed by isocitrate dehydrogenase: icd (H6P87_00359).

Name of this pathway: Glutathione metabolism - Rickettsia tillamookensis
KEGG pathway rtl00480
Class: Metabolism > Metabolism of other amino acids
